One subsystem of Gut microbiome atlas model msp_1141, a genome-scale metabolic model of [Mycoplasma] sp. CAG:877 (metagenomic species pangenome msp_1141): 3 reactions.
The model file names no subsystems; reactions are grouped by the subsystem or pathway that their identifiers have in BiGG, VMH, KEGG or MetaCyc, so a group may be only a fragment of its pathway.

- H2O + Selenomethionine <=> NH3 + 2-Oxobutyrate + Methaneselenol in the cytosol. Selenomethionine methanethiol-lyase (deaminating) (EC 4.4.1.11), no gene assigned.
- ATP + Selenate <=> PPi + Adenylylselenate in the cytosol. ATP:sulfate adenylyltransferase (EC 2.7.7.4), no gene assigned.
- H2O + Selenocystathionine => NH3 + Pyruvate + Selenohomocysteine in the cytosol. Selenocystathionine L-homocysteine-lyase (deaminating) (EC 4.4.1.8), no gene assigned.

Subsystem: Selenocompound metabolism